Pathway: Selenocompound metabolism - Phascolarctobacterium faecium
KEGG pathway pfac00450
Organism: Phascolarctobacterium faecium (Prokaryotes > Bacteria > other Bacillota > Phascolarctobacterium)
The steps and any description are KEGG's general ones. This genome's genes are matched to them by orthology.
Class: Metabolism > Metabolism of other amino acids

Reactions
- Selenohomocysteine => L-Selenomethionine. Selenohomocysteine + 5-Methyltetrahydropteroyltri-L-glutamate <=> L-Selenomethionine + Tetrahydropteroyltri-L-glutamate (R09365, EC 2.1.1.13). Catalysed by 5-methyltetrahydrofolate--homocysteine methyltransferase: metH (PFJ30894_02328).
- L-Selenomethionine => Selenomethionyl-tRNA(Met). ATP + L-Selenomethionine + tRNA(Met) <=> AMP + Diphosphate + Selenomethionyl-tRNA(Met) (R04773, EC 6.1.1.10). Catalysed by methionyl-tRNA synthetase: metG (PFJ30894_00380).
- Selenite => Hydrogen selenide. Hydrogen selenide + 3 NADP+ + 3 H2O <=> Selenite + 3 NADPH + 5 H+ (R03596, EC 1.8.1.9). Catalysed by thioredoxin reductase (NADPH): trxB_1 (PFJ30894_00076), trxB_2 (PFJ30894_00389), trxB_3 (PFJ30894_01005).
- Methylselenic acid => Methaneselenol. 2 NADPH + 2 H+ + Methylselenic acid <=> 2 NADP+ + 2 H2O + Methaneselenol (R09372, EC 1.8.1.9). Catalysed by thioredoxin reductase (NADPH): trxB_1, trxB_2, trxB_3.
